Shoot gravitropism: development, growth, and architecture of shoot in response to gravity

Organism: Aegilops umbellulata
Source: Plant Reactome R-AUM-9924422; GO: gravitropism (GO:0009630)

Inferred computationally, by protein orthology, from the curated rice pathway; names of forms and residue numbers follow that pathway's proteins.

Part of: Gravitropism under normal or artificial gravity environments
Contains the pathways:
- Gravity sensing and statolith sedimentation
- Strigolactone signaling
- Strigolactone-mediated axillary bud dormancy and suppression of tillering
- Shoot (tiller) formation and regulation of tiller angle

Members (sub-pathways included) (39): AeUmb.TA1851.r1.1UG0029750, AeUmb.TA1851.r1.2UG0027120, AeUmb.TA1851.r1.2UG0027130, AeUmb.TA1851.r1.2UG0027260, AeUmb.TA1851.r1.2UG0046540, AeUmb.TA1851.r1.2UG0051830, AeUmb.TA1851.r1.3UG0000910, AeUmb.TA1851.r1.3UG0006840, AeUmb.TA1851.r1.3UG0017570, AeUmb.TA1851.r1.3UG0035900, AeUmb.TA1851.r1.4UG0000770, AeUmb.TA1851.r1.4UG0012450, AeUmb.TA1851.r1.4UG0014570, AeUmb.TA1851.r1.4UG0014760, AeUmb.TA1851.r1.4UG0023310, AeUmb.TA1851.r1.4UG0029220, AeUmb.TA1851.r1.4UG0033730, AeUmb.TA1851.r1.4UG0037220, AeUmb.TA1851.r1.4UG0037560, AeUmb.TA1851.r1.4UG0039030, AeUmb.TA1851.r1.5UG0016380, AeUmb.TA1851.r1.5UG0032130, AeUmb.TA1851.r1.5UG0034520, AeUmb.TA1851.r1.5UG0050520, AeUmb.TA1851.r1.5UG0050530, AeUmb.TA1851.r1.5UG0050550, AeUmb.TA1851.r1.5UG0051630, AeUmb.TA1851.r1.5UG0053340, AeUmb.TA1851.r1.6UG0001820, AeUmb.TA1851.r1.6UG0004040, AeUmb.TA1851.r1.6UG0012550, AeUmb.TA1851.r1.6UG0029540, AeUmb.TA1851.r1.7UG0004900, AeUmb.TA1851.r1.7UG0008650, AeUmb.TA1851.r1.7UG0014310, AeUmb.TA1851.r1.7UG0021560, AeUmb.TA1851.r1.7UG0021930, AeUmb.TA1851.r1.7UG0036430, AeUmb.TA1851.r1.7UG0049340